N(7)-methylguanine-tRNA biosynthesis in SAR86 cluster bacterium SAR86E

Class: tRNA modification. Proteins placed by automatic annotation (unreviewed entries).

Member: tRNA (guanine(46)-N(7))-methyltransferase (EC 2.1.1.33). Genes: trmB (B273_0835, K6G6F4)
  guanosine(46) in tRNA + S-adenosyl-L-methionine = N(7)-methylguanosine(46) in tRNA + S-adenosyl-L-homocysteine [RHEA:42708]
